Energy Metabolism in Aestuariibacter salexigens DSM 15300
Subsystem of EMBL GEMs Aestuariibacter salexigens DSM 15300, a genome-scale metabolic model of Aestuariibacter salexigens DSM 15300. It holds 3 reactions and 1 gene.
The model file names no subsystems; reactions are grouped by the subsystem or pathway that their identifiers have in BiGG, VMH, KEGG or MetaCyc, so a group may be only a fragment of its pathway.

reaction | equation | compartment | EC | gene rule | PMID
Quinon:iron(III) oxidoreductase | 2 Fe3+ [extracellular space] + Ubiquinol [cytosol] -> 2 Fe2+ [extracellular space] + 2 H+ [extracellular space] + Ubiquinone [cytosol] | several | - | - | -
Ferredoxin NADPH linked hydrogenase | 2 H2 + Nicotinamide adenine dinucleotide phosphate + Ferredoxin (oxidized form 4:2) <-> 3 H+ + Nicotinamide adenine dinucleotide phosphate - reduced + Ferredoxin (reduced form 4:2) | cytosol | - | - | -
Succinate dehydrogenase cytochrome b | Flavin adenine dinucleotide reduced + Ubiquinone -> Flavin adenine dinucleotide oxidized + Ubiquinol | cytosol | - | WP_026377176.1 | -